NADH dehydrogenase in Lysinibacillus sphaericus DSM 28

Genome GCF_002982115.1 (Bacilli); 1 of 15 orthologous groups present.

- NuoL, Membrane H+-translocase/NADH:ubiquinone oxidoreductase subunit 5 (chain L)/Multisubunit Na+/H+ antiporter, MnhA subunit (COG1009; EC 7.1.1.2): LS41612_RS05470 (WP_175577157.1, 807 aa), LS41612_RS22065 (WP_024360784.1, 803 aa)
  a ubiquinone + NADH + 5 H(+)(in) = a ubiquinol + NAD(+) + 4 H(+)(out)
Not found in this genome: NuoB (COG0377), NuoD (COG0649), NuoK (COG0713), NuoA (COG0838), NuoJ (COG0839), NuoC (COG0852), NuoH (COG1005), NuoN (COG1007), NuoM (COG1008), NuoG (COG1034), NuoI (COG1143), NuoF (COG1894), NuoE (COG1905), NDUFA12 (COG3761)
